L-leucine biosynthesis in Phocaeicola sartorii

Class: Amino-acid biosynthesis. Proteins placed by automatic annotation (unreviewed entries).

Sub-pathway: L-leucine from 3-methyl-2-oxobutanoate
Step 1 of 4: 2-isopropylmalate synthase (EC 2.3.3.13). Genes: leuA (C802_02671, R9IDW7)
  3-methyl-2-oxobutanoate + acetyl-CoA + H2O = (2S)-2-isopropylmalate + CoA + H(+) [RHEA:21524]
Step 2 of 4: 3-isopropylmalate dehydratase (EC 4.2.1.33). Genes: C802_02673 (R9I5P5), leuC (C802_02672, R9I5Z6)
  (2R,3S)-3-isopropylmalate = (2S)-2-isopropylmalate [RHEA:32287]
Step 3 of 4: 3-isopropylmalate dehydrogenase (EC 1.1.1.85). Genes: C802_02675 (R9I5U3)
  (2R,3S)-3-isopropylmalate + NAD(+) = 4-methyl-2-oxopentanoate + CO2 + NADH [RHEA:32271]
Step 4 of 4: branched-chain-amino-acid transaminase (EC 2.6.1.42). Genes: C802_02787 (R9IE96)
  L-isoleucine + 2-oxoglutarate = (S)-3-methyl-2-oxopentanoate + L-glutamate [RHEA:24801]
  L-leucine + 2-oxoglutarate = 4-methyl-2-oxopentanoate + L-glutamate [RHEA:18321]
  L-valine + 2-oxoglutarate = 3-methyl-2-oxobutanoate + L-glutamate [RHEA:24813]
